Organism: Sporanaerobacter acetigenes DSM 13106. Proteins placed by automatic annotation (unreviewed entries).

Member: glycerol-3-phosphate dehydrogenase [NAD(P)(+)] (EC 1.1.1.94); glycerol-3-phosphate dehydrogenase (NAD(+)) (EC 1.1.1.8). Genes: gpsA (SAMN02745180_01845, A0A1M5XVR7)
  sn-glycerol 3-phosphate + NAD(+) = dihydroxyacetone phosphate + NADH + H(+) [RHEA:11092]
  sn-glycerol 3-phosphate + NADP(+) = dihydroxyacetone phosphate + NADPH + H(+) [RHEA:11096]

Pathway: glycerophospholipid metabolism (membrane lipid metabolism) in Sporanaerobacter acetigenes DSM 13106.
